Organism: Zea mays
Source: MapMan bin assignment (PLAZA 5.0)

Genes assigned to this bin (3):
- LOC100193235 (uncharacterized LOC100193235)
- LOC100217072 (Chaperone protein ClpB4 mitochondrial)
- LOC103636567 (chaperone protein ClpB2, chloroplastic-like)

MapMan bin: External stimuli response > temperature > heat response > organellar chaperone (Clp-p/Clp-m)
Identifier: 26.4.2.4
Parent bin: External stimuli response > temperature > heat response
